Peptidoglycan biosynthesis in Corynebacterium pseudopelargi

Class: Cell wall biogenesis. Proteins placed by automatic annotation (unreviewed entries).

Member: D-alanine--D-alanine ligase (EC 6.3.2.4). Genes: ddl (CPPEL_06450, A0A3G6IZL6)
  2 D-alanine + ATP = D-alanyl-D-alanine + ADP + phosphate + H(+) [RHEA:11224]
Member: UDP-N-acetylmuramate dehydrogenase (EC 1.3.1.98). Genes: murB (CPPEL_10190, A0A3G6IWU5)
  UDP-N-acetyl-alpha-D-muramate + NADP(+) = UDP-N-acetyl-3-O-(1-carboxyvinyl)-alpha-D-glucosamine + NADPH + H(+) [RHEA:12248]
Member: glutamate racemase (EC 5.1.1.3). Genes: racE (CPPEL_02385, A0A3G6IXC5)
  L-glutamate = D-glutamate [RHEA:12813]
Member: UDP-N-acetylmuramoyl-L-alanine--D-glutamate ligase (EC 6.3.2.9). Genes: murD (CPPEL_03990, A0A3G6ITH2)
  UDP-N-acetyl-alpha-D-muramoyl-L-alanine + D-glutamate + ATP = UDP-N-acetyl-alpha-D-muramoyl-L-alanyl-D-glutamate + ADP + phosphate + H(+) [RHEA:16429]
Member: UDP-N-acetylglucosamine 1-carboxyvinyltransferase (EC 2.5.1.7). Genes: murA (CPPEL_02175, A0A3G6ISQ0)
  phosphoenolpyruvate + UDP-N-acetyl-alpha-D-glucosamine = UDP-N-acetyl-3-O-(1-carboxyvinyl)-alpha-D-glucosamine + phosphate [RHEA:18681]
Member: UDP-N-acetylmuramate--L-alanine ligase (EC 6.3.2.8). Genes: murC (CPPEL_04005, A0A3G6ITB7)
  UDP-N-acetyl-alpha-D-muramate + L-alanine + ATP = UDP-N-acetyl-alpha-D-muramoyl-L-alanine + ADP + phosphate + H(+) [RHEA:23372]
Member: UDP-N-acetylmuramoyl-L-alanyl-D-glutamate--2,6-diaminopimelate ligase (EC 6.3.2.13). Genes: murE (CPPEL_03975, A0A3G6ITE1)
  UDP-N-acetyl-alpha-D-muramoyl-L-alanyl-D-glutamate + meso-2,6-diaminopimelate + ATP = UDP-N-acetyl-alpha-D-muramoyl-L-alanyl-gamma-D-glutamyl-meso-2,6-diaminopimelate + ADP + phosphate + H(+) [RHEA:23676]
Member: peptidoglycan glycosyltransferase (EC 2.4.99.28). Genes: ftsW2 (CPPEL_03995, A0A3G6ITJ1)
  [GlcNAc-(1->4)-Mur2Ac(oyl-L-Ala-gamma-D-Glu-L-Lys-D-Ala-D-Ala)](n)-di-trans,octa-cis-undecaprenyl diphosphate + beta-D-GlcNAc-(1->4)-Mur2Ac(oyl-L-Ala-gamma-D-Glu-L-Lys-D-Ala-D-Ala)-di-trans,octa-cis-undecaprenyl diphosphate = [GlcNAc-(1->4)-Mur2Ac(oyl-L-Ala-gamma-D-Glu-L-Lys-D-Ala-D-Ala)](n+1)-di-trans,octa-cis-undecaprenyl diphosphate + di-trans,octa-cis-undecaprenyl diphosphate + H(+) [RHEA:23708]
Member: UDP-N-acetylmuramoyl-tripeptide--D-alanyl-D-alanine ligase (EC 6.3.2.10). Genes: murF (CPPEL_03980, A0A3G6IY74)
  D-alanyl-D-alanine + UDP-N-acetyl-alpha-D-muramoyl-L-alanyl-gamma-D-glutamyl-meso-2,6-diaminopimelate + ATP = UDP-N-acetyl-alpha-D-muramoyl-L-alanyl-gamma-D-glutamyl-meso-2,6-diaminopimeloyl-D-alanyl-D-alanine + ADP + phosphate + H(+) [RHEA:28374]
Member: phospho-N-acetylmuramoyl-pentapeptide-transferase (EC 2.7.8.13). Genes: mraY (CPPEL_03985, A0A3G6ITA9)
  UDP-N-acetyl-alpha-D-muramoyl-L-alanyl-gamma-D-glutamyl-meso-2,6-diaminopimeloyl-D-alanyl-D-alanine + di-trans,octa-cis-undecaprenyl phosphate = di-trans,octa-cis-undecaprenyl diphospho-N-acetyl-alpha-D-muramoyl-L-alanyl-D-glutamyl-meso-2,6-diaminopimeloyl-D-alanyl-D-alanine + UMP [RHEA:28386]
Member: undecaprenyldiphospho-muramoylpentapeptide beta-N-acetylglucosaminyltransferase (EC 2.4.1.227). Genes: murG (CPPEL_04000, A0A3G6IW91)
  di-trans,octa-cis-undecaprenyl diphospho-N-acetyl-alpha-D-muramoyl-L-alanyl-D-glutamyl-meso-2,6-diaminopimeloyl-D-alanyl-D-alanine + UDP-N-acetyl-alpha-D-glucosamine = di-trans,octa-cis-undecaprenyl diphospho-[N-acetyl-alpha-D-glucosaminyl-(1->4)]-N-acetyl-alpha-D-muramoyl-L-alanyl-D-glutamyl-meso-2,6-diaminopimeloyl-D-alanyl-D-alanine + UDP + H(+) [RHEA:31227]
Member: lipid II isoglutaminyl synthase (glutamine-hydrolyzing) (EC 6.3.5.13); glutaminase (EC 3.5.1.2). Genes: gatD (CPPEL_10605, A0A3G6IZV3)
  beta-D-GlcNAc-(1->4)-Mur2Ac(oyl-L-Ala-gamma-D-Glu-L-Lys-D-Ala-D-Ala)-di-trans,octa-cis-undecaprenyl diphosphate + L-glutamine + ATP + H2O = beta-D-GlcNAc-(1->4)-Mur2Ac(oyl-L-Ala-D-isoglutaminyl-L-Lys-D-Ala-D-Ala)-di-trans,octa-cis-undecaprenyl diphosphate + L-glutamate + ADP + phosphate + H(+) [RHEA:57928]
  L-glutamine + H2O = L-glutamate + NH4(+) [RHEA:15889]
Member: lipid II isoglutaminyl synthase (glutamine-hydrolyzing) (EC 6.3.5.13). Genes: murT (CPPEL_10600, A0A3G6IX26)
  beta-D-GlcNAc-(1->4)-Mur2Ac(oyl-L-Ala-gamma-D-Glu-L-Lys-D-Ala-D-Ala)-di-trans,octa-cis-undecaprenyl diphosphate + L-glutamine + ATP + H2O = beta-D-GlcNAc-(1->4)-Mur2Ac(oyl-L-Ala-D-isoglutaminyl-L-Lys-D-Ala-D-Ala)-di-trans,octa-cis-undecaprenyl diphosphate + L-glutamate + ADP + phosphate + H(+) [RHEA:57928]
  beta-D-GlcNAc-(1->4)-Mur2Ac(oyl-L-Ala-gamma-D-Glu-L-Lys-D-Ala-D-Ala)-di-trans,octa-cis-undecaprenyl diphosphate + ATP = beta-D-GlcNAc-(1->4)-Mur2Ac(oyl-L-Ala-gamma-D-O-P-Glu-L-Lys-D-Ala-D-Ala)-di-trans,octa-cis-undecaprenyl diphosphate + ADP [RHEA:59488]
  beta-D-GlcNAc-(1->4)-Mur2Ac(oyl-L-Ala-gamma-D-O-P-Glu-L-Lys-D-Ala-D-Ala)-di-trans,octa-cis-undecaprenyl diphosphate + NH4(+) = beta-D-GlcNAc-(1->4)-Mur2Ac(oyl-L-Ala-D-isoglutaminyl-L-Lys-D-Ala-D-Ala)-di-trans,octa-cis-undecaprenyl diphosphate + phosphate + H(+) [RHEA:57932]
Other members. Genes: lppS (CPPEL_02530, A0A3G6ISM5), CPPEL_09295 (A0A3G6IW87)
